Neuroactive ligand-receptor interaction - Amyelois transitella (navel orangeworm)
KEGG pathway atra04080
Organism: Amyelois transitella (navel orangeworm) (Eukaryotes > Animals > Insects > Lepidoptera)
Genes are placed on KEGG's reference pathway by orthology. The organism may not use every step.
Only part of this genome's gene assignments is listed here.
Class: Environmental Information Processing > Signaling molecules and interaction

[Interactions and regulation (reference wiring, genes placed by orthology)]
- Dopamine activates Dopr1/Dopr2.
- Calcitonin activates Dh31-R.
- N-Acetylaspartylglutamate activates Nmdar1/Nmdar2/106132923 [GRIN3A].
- 4-Aminobutanoate activates 106131044 [GABRA].
- Acetylcholine activates 106142754 [CHRNA10].
- Serotonin activates Ser-4 group (Ser-4, 106132885 [HTR1], 5-HT2A, 106130735 [HTR7]).
- L-Glutamate activates Nmdar1 group (Nmdar1, Nmdar2, 106133852 [GRIA3], 106132923 [GRIN3A]).
- L-Aspartate activates Nmdar1 group.
- L-Cysteate activates Nmdar1 group.
- L-Homocysteic acid activates Nmdar1 group.
- Gpa2 activates Lgr1.
- Melatonin activates Mtnr.
- Glycine activates pHCl-1.
- beta-Alanine activates pHCl-1.
- Taurine activates pHCl-1.
- Porphyrin activates 106130243 [TSPO].
- Adenosine activates AdoR.

[Genes]
- Dopr1 (106130703): dopamine receptor D1 [K04144]
- Dopr2 (106131534): dopamine receptor D1-like [K04148]
- Ser-4 (106131809): 5-hydroxytryptamine receptor [K04153]
- 106132885: 5-hydroxytryptamine receptor [K04153]
- 5-HT2A (106140700): alpha-1D adrenergic receptor [K04157]
- 106130735: 5-hydroxytryptamine receptor 7 [K04163]
- NGR-A9 (106139860): cholecystokinin A receptor [K04194]
- NGR-A34 (106134278): tachykinin receptor 2 [K04223]
- NGR-A33 (106137658): tachykinin-like peptides receptor 86C [K04224]
- NGR-A24 (106142910): tachykinin-like peptides receptor 99D isoform X3 [K04224]
- NGR-A5 (106137104): orexin/Hypocretin receptor type 1 [K04239]
- Lgr1 (106143265): thyrotropin receptor [K04249]
- AdoR (106138894): adenosine receptor A2a [K04266]
- 106129576: gonadotropin-releasing hormone receptor [K04280]
- Mtnr (106133804): melatonin receptor type 1A [K04285]
- Dh31-R (106142320): calcitonin receptor-like [K04577]
- Dh44-R2 (106132728): corticotropin releasing hormone receptor 1 [K04578]
- 106142754: nicotinic acetylcholine receptor alpha-10 [K04811]
- NGR-A27 (132903069): neuropeptides capa receptor-like [K05052]
- 106131044: gamma-aminobutyric acid receptor subunit alpha [K05175]
- pHCl-1 (106134759): glycine receptor alpha-3 [K05195]
- 106133852: glutamate receptor 3 [K05199]
- Nmdar1 (106131526): glutamate receptor ionotropic, NMDA 1 [K05208]
- Nmdar2 (106135125): glutamate receptor ionotropic, NMDA 2B [K05210]
- 106132923: glutamate receptor ionotropic, NMDA 3A [K05213]
- NPF2 (106138581): neuropeptide Y [K05232]
- 106130243: translocator protein [K05770]
- Gpa2 (106139721): glycoprotein hormone alpha-2 [K25483]
